Pathway: Lysine degradation - Pantoea stewartii subsp. stewartii
KEGG pathway pstw00310
Organism: Pantoea stewartii subsp. stewartii (Prokaryotes > Bacteria > Enterobacteria > Pantoea)
Genes are placed on KEGG's reference pathway by orthology. The organism may not use every step.
Class: Metabolism > Amino acid metabolism

Reactions:
  5-Aminopentanoate <=> 5-Oxopentanoate. 5-Aminopentanoate + 2-Oxoglutarate <=> 5-Oxopentanoate + L-Glutamate (R02274, EC 2.6.1.48). Catalysed by 4-aminobutyrate aminotransferase / (S)-3-amino-2-methylpropionate transaminase / 5-aminovalerate transaminase: DSJ_11615.
  5-Oxopentanoate <=> Glutarate. 5-Oxopentanoate + NAD+ + H2O <=> Glutarate + NADH + H+ (R02401, EC 1.2.1.20). Catalysed by succinate-semialdehyde dehydrogenase / glutarate-semialdehyde dehydrogenase: DSJ_09830, gabD (DSJ_11555).
  Crotonoyl-CoA => (S)-3-Hydroxybutanoyl-CoA. (S)-3-Hydroxybutanoyl-CoA <=> Crotonoyl-CoA + H2O (R03026, EC 4.2.1.17). Catalysed by 3-hydroxyacyl-CoA dehydrogenase / enoyl-CoA hydratase / 3-hydroxybutyryl-CoA epimerase: DSJ_17355; 3-hydroxyacyl-CoA dehydrogenase / enoyl-CoA hydratase / 3-hydroxybutyryl-CoA epimerase / enoyl-CoA isomerase: DSJ_21870.
  (S)-3-Hydroxybutanoyl-CoA <=> Acetoacetyl-CoA. (S)-3-Hydroxybutanoyl-CoA + NAD+ <=> Acetoacetyl-CoA + NADH + H+ (R01975, EC 1.1.1.35). Catalysed by 3-hydroxyacyl-CoA dehydrogenase / enoyl-CoA hydratase / 3-hydroxybutyryl-CoA epimerase: DSJ_17355; 3-hydroxyacyl-CoA dehydrogenase / enoyl-CoA hydratase / 3-hydroxybutyryl-CoA epimerase / enoyl-CoA isomerase: DSJ_21870.
  L-Lysine <=> D-Lysine (R00460, EC 5.1.1.10). Catalysed by amino-acid racemase: DSJ_26185.
  2-Oxoadipate => (R)-2-Hydroxyglutarate. 2-Oxoadipate + Oxygen <=> (R)-2-Hydroxyglutarate + CO2 (R13011, EC 1.13.11.93). Catalysed by 2-oxoadipate dioxygenase/decarboxylase: DSJ_14155.
  (R)-2-Hydroxyglutarate <=> 2-Oxoglutarate (R13036, EC 1.1.-.-). Catalysed by (R)-2-hydroxyglutarate dehydrogenase: DSJ_12950.
  [Dihydrolipoyllysine-residue succinyltransferase] S-glutaryldihydrolipoyllysine => Glutaryl-CoA. Glutaryl-CoA + Enzyme N6-(dihydrolipoyl)lysine <=> CoA + [Dihydrolipoyllysine-residue succinyltransferase] S-glutaryldihydrolipoyllysine (R02571, EC 2.3.1.61). Catalysed by 2-oxoglutarate dehydrogenase E2 component (dihydrolipoamide succinyltransferase): DSJ_08325.
  Enzyme N6-(dihydrolipoyl)lysine => Enzyme N6-(lipoyl)lysine. Enzyme N6-(dihydrolipoyl)lysine + NAD+ <=> Enzyme N6-(lipoyl)lysine + NADH + H+ (R07618, EC 1.8.1.4). Catalysed by dihydrolipoyl dehydrogenase: DSJ_06380.
  L-Lysine => Cadaverine. L-Lysine <=> Cadaverine + CO2 (R00462, EC 4.1.1.18). Catalysed by lysine decarboxylase: DSJ_06725.
  L-Hydroxylysine => 5-Phosphooxy-L-lysine. GTP + L-Hydroxylysine <=> GDP + 5-Phosphooxy-L-lysine (R03378, EC 2.7.1.81). Catalysed by hydroxylysine kinase: DSJ_13320.
  4-Trimethylammoniobutanal => 4-Trimethylammoniobutanoate. 4-Trimethylammoniobutanal + NAD+ + H2O <=> 4-Trimethylammoniobutanoate + NADH + H+ (R03283, EC 1.2.1.3). Catalysed by aldehyde dehydrogenase (NAD+): DSJ_11560.
